# Tyrosine metabolism - Idiomarina loihiensis GSL 199
KEGG pathway ili00350
Organism: Idiomarina loihiensis GSL 199 (Prokaryotes > Bacteria > other Gammaproteobacteria > Idiomarina)
Genes are placed on KEGG's reference pathway by orthology. The organism may not use every step.
Class: Metabolism > Amino acid metabolism

Tyrosine degradation, tyrosine => homogentisate (module M00044, partly present)
1. L-Tyrosine <=> 3-(4-Hydroxyphenyl)pyruvate. L-Tyrosine + 2-Oxoglutarate <=> 3-(4-Hydroxyphenyl)pyruvate + L-Glutamate (R00734, EC 2.6.1.1, 2.6.1.9). Catalysed by aspartate aminotransferase: K734_09015; histidinol-phosphate aminotransferase: K734_06825, K734_09245.
2. 3-(4-Hydroxyphenyl)pyruvate => Homogentisate. 3-(4-Hydroxyphenyl)pyruvate + Oxygen <=> Homogentisate + CO2 (R02521, EC 1.13.11.27). Catalysed by 4-hydroxyphenylpyruvate dioxygenase: K734_03620.
3. Homogentisate => 4-Maleylacetoacetate. Homogentisate + Oxygen <=> 4-Maleylacetoacetate (R02519, EC 1.13.11.5). Catalysed by homogentisate 1,2-dioxygenase: K734_03615.
4. 4-Maleylacetoacetate <=> 4-Fumarylacetoacetate (R03181, EC 5.2.1.2). Catalysed by maleylacetoacetate isomerase: K734_03605.
5. 4-Fumarylacetoacetate => Acetoacetate + Fumarate. Acetoacetate + Fumarate <=> 4-Fumarylacetoacetate + H2O (R01364, EC 3.7.1.2). Catalysed by fumarylacetoacetate (FAA) hydrolase: K734_03610.

Further reactions
* Succinate semialdehyde => Succinate. Succinate semialdehyde + NAD+ + H2O <=> Succinate + NADH + H+ (R00713, EC 1.2.1.16). Catalysed by succinate-semialdehyde dehydrogenase / glutarate-semialdehyde dehydrogenase: K734_00360, K734_07070, K734_10030.
* Succinate semialdehyde => Succinate. Succinate semialdehyde + NADP+ + H2O <=> Succinate + NADPH + H+ (R00714, EC 1.2.1.16, 1.2.1.79). Catalysed by succinate-semialdehyde dehydrogenase / glutarate-semialdehyde dehydrogenase: K734_00360, K734_07070, K734_10030.
* 3,4-Dihydroxyphenylethyleneglycol <=> 3,4-Dihydroxymandelaldehyde. 3,4-Dihydroxyphenylethyleneglycol + NAD+ <=> 3,4-Dihydroxymandelaldehyde + NADH + H+ (R04880, EC 1.1.1.1). Catalysed by S-(hydroxymethyl)glutathione dehydrogenase / alcohol dehydrogenase: K734_08925; alcohol dehydrogenase: K734_03990.

Compounds on the reference map, across all species
Pyruvate; Succinate; L-Tyrosine; Fumarate; Phenol; Acetoacetate; Succinate semialdehyde; 3,4-Dihydroxy-L-phenylalanine; Tyramine; Hydroquinone; Homogentisate; L-Noradrenaline; 2,5-Dihydroxybenzoate; 4-Hydroxyphenylacetate; L-Adrenaline; 4-Coumarate; Dopaquinone; 4-Maleylacetoacetate; 3,5-Diiodo-L-tyrosine; 4-Fumarylacetoacetate; 3,4-Dihydroxyphenylacetate; 3-(4-Hydroxyphenyl)pyruvate; Maleic acid; L-Dopachrome; Thyroxine; Rosmarinate; Maleylpyruvate; N-Methyltyramine; Triiodothyronine; 3-Fumarylpyruvate; 3-Iodo-L-tyrosine; 2-Oxohept-3-enedioate; 4-Chlorophenylacetate; Dopamine; 4-Hydroxyphenylacetaldehyde; (R)-3-(4-Hydroxyphenyl)lactate; 3,4-Dihydroxyphenylacetaldehyde; 3-(3,4-Dihydroxyphenyl)pyruvate; 5-Carboxy-2-oxohept-3-enedioate; 5,6-Dihydroxyindole-2-carboxylate; 5-Carboxymethyl-2-hydroxymuconate; 3-Amino-3-(4-hydroxyphenyl)propanoate; 2-Hydroxy-5-carboxymethylmuconate semialdehyde; 4-(L-Alanin-3-yl)-2-hydroxy-cis,cis-muconate 6-semialdehyde; 5-(L-Alanin-3-yl)-2-hydroxy-cis,cis-muconate 6-semialdehyde; 4-Hydroxyphenylacetyl-CoA; 2-Hydroxy-3-(4-hydroxyphenyl)propenoate; 3,4-Dihydroxyphenylethyleneglycol; 3,4-Dihydroxymandelaldehyde; 5,6-Dihydroxyindole; Indole-5,6-quinone; 3,4-Dihydroxymandelate; 3-Methoxy-4-hydroxyphenylacetaldehyde; Homovanillate; 3-Methoxy-4-hydroxyphenylglycolaldehyde; 3-Methoxy-4-hydroxymandelate; Gentisate aldehyde; 3-Methoxytyramine; L-Metanephrine; L-Normetanephrine; 3-Hydroxyphenylacetate; 3-Methoxy-4-hydroxyphenylethyleneglycol; 4-Hydroxyphenylacetylglutamic acid; p-Hydroxyphenylacetylglycine; 2-Hydroxyhepta-2,4-dienedioate; 2-Carboxy-2,3-dihydro-5,6-dihydroxyindole; 4-Hydroxyphenylethanol; Salidroside; Stizolobate; Stizolobinate; Hordenine; 2,4-Dihydroxyhept-2-enedioate; 3,4-Dihydroxyphenylpropanoate; Cysteinyldopa; Phaeomelanin; Eumelanin; 5,6-Indolequinone-2-carboxylic acid; (R)-3-(3,4-Dihydroxyphenyl)lactate

Related pathways
* Citrate cycle (TCA cycle); Phenylalanine metabolism; Phenylalanine, tyrosine and tryptophan biosynthesis; Pyruvate metabolism; Butanoate metabolism
